Polypeptide chain elongation in Xylanimonas allomyrinae

Class: Protein biosynthesis. Proteins placed by automatic annotation (unreviewed entries).

Other members. Genes: efp (ET495_04930, A0A4V0YE23)
